Organism: Actinokineospora spheciospongiae. Proteins placed by automatic annotation (unreviewed entries).

Other members. Genes: UO65_1816 (W7IRC8)

Pathway: L-phenylalanine degradation (amino-acid degradation) in Actinokineospora spheciospongiae.
